A KEGG organism pathway
Organism: Microbacterium albipurpureum (Prokaryotes > Bacteria > Actinomycetota > Microbacterium)
The steps and any description are KEGG's general ones. This genome's genes are matched to them by orthology.

Reactions
* Vanillate => 3,4-Dihydroxybenzoate. Vanillate + Tetrahydrofolate <=> 3,4-Dihydroxybenzoate + 5-Methyltetrahydrofolate (R10136, EC 2.1.1.341). Catalysed by vanillate/3-O-methylgallate O-demethylase: QSU92_10405, QSU92_10425, QSU92_10515.
* 4-Hydroxybenzaldehyde => 4-Hydroxybenzoate. 4-Hydroxybenzaldehyde + NAD+ + H2O <=> 4-Hydroxybenzoate + NADH + H+ (R01293, EC 1.2.1.28). Catalysed by benzaldehyde dehydrogenase (NAD): QSU92_14555.
* Benzaldehyde => Benzoate. Benzaldehyde + NAD+ + H2O <=> Benzoate + NADH + H+ (R01419, EC 1.2.1.28). Catalysed by benzaldehyde dehydrogenase (NAD): QSU92_14555.
* Phenol => Catechol. Phenol + Oxygen + NADPH + H+ <=> Catechol + NADP+ + H2O (R00815, EC 1.14.13.7). Catalysed by phenol 2-monooxygenase (NADPH): QSU92_13825.
* Crotonoyl-CoA => (S)-3-Hydroxybutanoyl-CoA. (S)-3-Hydroxybutanoyl-CoA <=> Crotonoyl-CoA + H2O (R03026, EC 4.2.1.17). Catalysed by enoyl-CoA hydratase: QSU92_06285.
* Benzamide => Benzoate. Benzamide + H2O <=> Benzoate + Ammonia (R05590, EC 3.5.1.4). Catalysed by amidase: QSU92_08700, QSU92_14795.
* 3-O-Methylgallate => Gallate. 3-O-Methylgallate + Tetrahydrofolate <=> Gallate + 5-Methyltetrahydrofolate (R09271, EC 2.1.1.341). Catalysed by vanillate/3-O-methylgallate O-demethylase: QSU92_10405, QSU92_10425, QSU92_10515.
* 5-Carboxyvanillic acid => Vanillate. 5-Carboxyvanillic acid <=> Vanillate + CO2 (R09278). Catalysed by 5-carboxyvanillate decarboxylase: QSU92_09745.

Name of this pathway: Aminobenzoate degradation - Microbacterium albipurpureum
KEGG pathway malp00627
Class: Metabolism > Xenobiotics biodegradation and metabolism
